Pathway: N-Glycan biosynthesis - Halyomorpha halys (brown marmorated stink bug)
KEGG pathway hhal00510
Organism: Halyomorpha halys (brown marmorated stink bug) (Eukaryotes > Animals > Insects > other Insecta)
Derived from the reference map by orthology, which does not show that the pathway is active here.
Class: Metabolism > Glycan biosynthesis and metabolism

N-glycans or asparagine-linked glycans are major constituents of glycoproteins in eukaryotes. N-glycans are covalently attached to asparagine with the consensus sequence of Asn-X-Ser/Thr by an N-glycosidic bond, GlcNAc b1- Asn. Biosynthesis of N-glycans begins on the cytoplasmic face of the ER membrane with the transferase reaction of UDP-GlcNAc and the lipid-like precursor P-Dol (dolichol phosphate) to generate GlcNAc a1- PP-Dol. After sequential addition of monosaccharides by ALG glycosyltransferases, the N-glycan precursor is attached by the OST (oligosaccharyltransferase) complex to the polypeptide chain that is being synthesized and translocated through the ER membrane. The protein-bound N-glycan precursor is subsequently trimmed, extended, and modified in the ER and Golgi by a complex series of reactions catalyzed by membrane-bound glycosidases and glycosyltransferases. N-glycans thus synthesized are classified into three types: high-mannose type, complex type, and hybrid type. Defects in N-glycan biosynthesis lead to a variety of human diseases known as congenital disorders of glycosylation.

N-glycan precursor trimming (module M00073, complete in this genome):
Step 1: (Glc)3 (GlcNAc)2 (Man)9 (Asn)1 => (Glc)2 (GlcNAc)2 (Man)9 (Asn)1. H2O + G00009 <=> beta-D-Glucose + G00171 (R05979, EC 3.2.1.106). Catalysed by mannosyl-oligosaccharide glucosidase: GCS1 (106690855).
Step 2: (Glc)2 (GlcNAc)2 (Man)9 (Asn)1 => (Glc)1 (GlcNAc)2 (Man)9 (Asn)1. H2O + G00171 <=> D-Glucose + G00010 (R05980, EC 3.2.1.207). Catalysed by mannosyl-oligosaccharide alpha-1,3-glucosidase: GCS2alpha (106679031).
Step 3: (Glc)1 (GlcNAc)2 (Man)9 (Asn)1 => (GlcNAc)2 (Man)9 (Asn)1. H2O + G00010 <=> D-Glucose + G00011 (R05981, EC 3.2.1.207). Catalysed by mannosyl-oligosaccharide alpha-1,3-glucosidase: GCS2alpha.
Step 4: (GlcNAc)2 (Man)9 (Asn)1 => (GlcNAc)2 (Man)8 (Asn)1. H2O + G00011 <=> D-Mannose + G10694 (R06722, EC 3.2.1.209). Catalysed by endoplasmic reticulum Man9GlcNAc2 1,2-alpha-mannosidase: alpha-Man-Ib (106684496).
Step 5: (GlcNAc)2 (Man)8 (Asn)1 => (GlcNAc)2 (Man)5 (Asn)1. G10694 + 3 H2O <=> G00012 + 3 D-Mannose (R12479, EC 3.2.1.113). Catalysed by mannosyl-oligosaccharide alpha-1,2-mannosidase: alpha-Man-Ia (106677810).

N-glycan precursor biosynthesis (module M00055, partly present):
Step 1: Dolichyl phosphate => N-Acetyl-D-glucosaminyldiphosphodolichol. UDP-N-acetyl-alpha-D-glucosamine + Dolichyl phosphate <=> UMP + N-Acetyl-D-glucosaminyldiphosphodolichol (R05969, EC 2.7.8.15). Catalysed by UDP-N-acetylglucosamine--dolichyl-phosphate N-acetylglucosaminephosphotransferase: Alg7 (106679472).
Step 2: N-Acetyl-D-glucosaminyldiphosphodolichol => N,N'-Chitobiosyldiphosphodolichol. UDP-N-acetyl-D-glucosamine + N-Acetyl-D-glucosaminyldiphosphodolichol <=> UDP + N,N'-Chitobiosyldiphosphodolichol (R05970, EC 2.4.1.141). Catalysed by beta-1,4-N-acetylglucosaminyltransferase: Alg14 (106677593).
Step 3: N,N'-Chitobiosyldiphosphodolichol => (GlcNAc)2 (Man)1 (PP-Dol)1. GDP-D-mannose + N,N'-Chitobiosyldiphosphodolichol <=> GDP + G00003 (R05972, EC 2.4.1.142). Catalysed by beta-1,4-mannosyltransferase: Alg1 (106686253).
Step 4: (GlcNAc)2 (Man)1 (PP-Dol)1 => (GlcNAc)2 (Man)2 (PP-Dol)1. GDP-D-mannose + G00003 <=> GDP + G00004 (R05973, EC 2.4.1.132). Catalysed by alpha-1,3/alpha-1,6-mannosyltransferase: Alg2 (106683478).
Step 5: (GlcNAc)2 (Man)2 (PP-Dol)1 => (GlcNAc)2 (Man)3 (PP-Dol)1. GDP-D-mannose + G00004 <=> GDP + G00005 (R06238, EC 2.4.1.257). Catalysed by alpha-1,3/alpha-1,6-mannosyltransferase: Alg2.
Step 6: (GlcNAc)2 (Man)3 (PP-Dol)1 => (GlcNAc)2 (Man)4 (PP-Dol)1. G00005 + GDP-D-mannose <=> G10526 + GDP (R06127, EC 2.4.1.131). Catalysed by alpha-1,2-mannosyltransferase: Alg11 (106683262).
Step 7: (GlcNAc)2 (Man)4 (PP-Dol)1 => (GlcNAc)2 (Man)5 (PP-Dol)1. G10526 + GDP-D-mannose <=> G00006 + GDP (R06128, EC 2.4.1.131). Catalysed by alpha-1,2-mannosyltransferase: Alg11.
Step 8: (GlcNAc)2 (Man)5 (PP-Dol)1 => (GlcNAc)2 (Man)6 (PP-Dol)1. Dolichyl phosphate D-mannose + G00006 <=> Dolichyl phosphate + G10595 (R06258, EC 2.4.1.258). Catalysed by alpha-1,3-mannosyltransferase: Alg3 (106681724).
Step 9: (GlcNAc)2 (Man)6 (PP-Dol)1 => (GlcNAc)2 (Man)7 (PP-Dol)1. Dolichyl phosphate D-mannose + G10595 <=> Dolichyl phosphate + G10596 (R06259, EC 2.4.1.259). Catalysed by alpha-1,2-mannosyltransferase: Alg9 (106685159).
Step 10: (GlcNAc)2 (Man)7 (PP-Dol)1 => (GlcNAc)2 (Man)8 (PP-Dol)1. Dolichyl phosphate D-mannose + G10596 <=> Dolichyl phosphate + G10597 (R06260, EC 2.4.1.260). Catalysed by alpha-1,6-mannosyltransferase: Alg12 (106685794).
Step 11: (GlcNAc)2 (Man)8 (PP-Dol)1 => (GlcNAc)2 (Man)9 (PP-Dol)1. Dolichyl phosphate D-mannose + G10597 <=> Dolichyl phosphate + G00007 (R06261, EC 2.4.1.261). Catalysed by alpha-1,2-mannosyltransferase: Alg9.
Step 12: From the substrate of step 1: Dolichyl phosphate => Dolichyl beta-D-glucosyl phosphate. UDP-glucose + Dolichyl phosphate <=> UDP + Dolichyl beta-D-glucosyl phosphate (R01005, EC 2.4.1.117). Catalysed by dolichyl-phosphate beta-glucosyltransferase: wol (106677437).
Step 13: Dolichyl beta-D-glucosyl phosphate + (GlcNAc)2 (Man)9 (PP-Dol)1 => (Glc)1 (GlcNAc)2 (Man)9 (PP-Dol)1. Dolichyl D-glucosyl phosphate + G00007 <=> Dolichyl phosphate + G10598 (R06262, EC 2.4.1.267). Catalysed by alpha-1,3-glucosyltransferase: gny (106690455).
Step 14: (Glc)1 (GlcNAc)2 (Man)9 (PP-Dol)1 => (Glc)2 (GlcNAc)2 (Man)9 (PP-Dol)1. Dolichyl D-glucosyl phosphate + G10598 <=> Dolichyl phosphate + G10599 (R06263, EC 2.4.1.265). Catalysed by alpha-1,3-glucosyltransferase: xit (106681597).
Step 15: (Glc)2 (GlcNAc)2 (Man)9 (PP-Dol)1 => (Glc)3 (GlcNAc)2 (Man)9 (PP-Dol)1. Dolichyl D-glucosyl phosphate + G10599 <=> Dolichyl phosphate + G00008 (R06264, EC 2.4.1.256). Catalysed by alpha-1,2-glucosyltransferase: Alg10 (106684209).

Further reactions:
  (GlcNAc)3 (Man)5 (Asn)1 => (GlcNAc)3 (Man)3 (Asn)1. G00013 + 2 H2O <=> G00014 + 2 alpha-D-Mannose (R05984, EC 3.2.1.114). Catalysed by alpha-mannosidase II: 106677705, 106677835.
  (GlcNAc)3 (Man)3 (Asn)1 => (GlcNAc)4 (Man)3 (Asn)1. UDP-N-acetyl-D-glucosamine + G00014 <=> UDP + G00015 (R05985, EC 2.4.1.143). Catalysed by alpha-1,6-mannosyl-glycoprotein beta-1,2-N-acetylglucosaminyltransferase: 106677707, 106687803.
  (GlcNAc)4 (Man)3 (Asn)1 => (GlcNAc)5 (Man)3 (Asn)1. UDP-N-acetyl-D-glucosamine + G00015 <=> UDP + G00020 (R05987, EC 2.4.1.145). Catalysed by alpha-1,3-mannosylglycoprotein beta-1,4-N-acetylglucosaminyltransferase A/B: Mgat4a (106686850).
  (GlcNAc)4 (Man)3 (Asn)1 => Core fucose. GDP-L-fucose + G00015 <=> GDP + Core fucose (R05988, EC 2.4.1.68). Catalysed by glycoprotein 6-alpha-L-fucosyltransferase: FucT6 (106689099).
  (Glc)3 (GlcNAc)2 (Man)9 (PP-Dol)1 + Protein asparagine => Dolichyl diphosphate + (Glc)3 (GlcNAc)2 (Man)9 (Asn)1. Protein asparagine + G00008 <=> Dolichyl diphosphate + G00009 (R05976, EC 2.4.99.18). Catalysed by dolichyl-diphosphooligosaccharide---protein glycosyltransferase subunit 4: 106688601; dolichyl-diphosphooligosaccharide---protein glycosyltransferase: Stt3A (106683782), Stt3B (106686144); dolichyl-diphosphooligosaccharide---protein glycosyltransferase subunit 1 (ribophorin I): 106680009; dolichyl-diphosphooligosaccharide---protein glycosyltransferase subunit 2 (ribophorin II): OstDelta (106692473); dolichyl-diphosphooligosaccharide---protein glycosyltransferase subunit DAD1/OST2: Dad1 (106684770); dolichyl-diphosphooligosaccharide---protein glycosyltransferase subunit DDOST/WBP1: Ost48 (106679340); dolichyl-diphosphooligosaccharide---protein glycosyltransferase subunit MAGT1/TUSC3: Ostgamma (106682441); oligosaccharyltransferase complex subunit OSTC: 106684582; transmembrane protein 258: kud (106690526); dolichyl-diphosphooligosaccharide--protein glycosyltransferase subunit KCP2: 106678754.
  Dolichol => Dolichyl phosphate. CTP + Dolichol <=> CDP + Dolichyl phosphate (R01018, EC 2.7.1.108). Catalysed by dolichol kinase: Dolk (106677599).
  GDP-mannose + Dolichyl phosphate => Dolichyl phosphate D-mannose. GDP-mannose + Dolichyl phosphate <=> GDP + Dolichyl phosphate D-mannose (R01009, EC 2.4.1.83). Catalysed by dolichol-phosphate mannosyltransferase: Dpm1 (106677460); dolichol-phosphate mannosyltransferase subunit 3: Dpm3 (106681714).
  (GlcNAc)2 (Man)5 (Asn)1 => (GlcNAc)3 (Man)5 (Asn)1. UDP-N-acetyl-D-glucosamine + G00012 <=> UDP + G00013 (R05983, EC 2.4.1.101). Catalysed by alpha-1,3-mannosyl-glycoprotein beta-1,2-N-acetylglucosaminyltransferase: Mgat1 (106685214).
  Dolichyl diphosphate => Dolichyl phosphate. Dolichyl diphosphate + H2O <=> Dolichyl phosphate + Orthophosphate (R01004, EC 3.6.1.43). Catalysed by dolichyldiphosphatase: 106688440.
  Polyprenol => Dolichol. Dolichol + NADP+ <=> Polyprenol + NADPH + H+ (R12299, EC 1.3.1.94). Catalysed by 3-oxo-5-alpha-steroid 4-dehydrogenase 3 / polyprenol reductase: 106682440.
  ditrans,polycis-Polyprenal => Dolichal. Dolichal + NADP+ <=> ditrans,polycis-Polyprenal + NADPH + H+ (R13444, EC 1.3.1.94). Catalysed by 3-oxo-5-alpha-steroid 4-dehydrogenase 3 / polyprenol reductase: 106682440.

Interactions and regulation (reference wiring, genes placed by orthology):
  Key: -> activation, -| inhibition, => induced expression, =| repressed expression, --- binding, -+- dissociation, ..> indirect effect, -/- lost interaction, ... state change.
  alpha-Man-Ib is linked to alpha-Man-Ia (relation type not given)
  alpha-Man-Ia is linked to Mgat1 (relation type not given)

Modules complete in this genome:
  N-glycosylation by oligosaccharyltransferase (M00072)
  N-glycan precursor trimming (M00073)
